Amino Acid Metabolism in Fortiea contorta PCC 7126
Subsystem of EMBL GEMs Fortiea contorta PCC 7126, a genome-scale metabolic model of Fortiea contorta PCC 7126. It holds 3 reactions and 3 genes.
The model file names no subsystems; reactions are grouped by the subsystem or pathway that their identifiers have in BiGG, VMH, KEGG or MetaCyc, so a group may be only a fragment of its pathway.

1. Phenylacetate-CoA ligase (indoleacetate)
   ATP + Coenzyme A + Indole 3 acetate → AMP + Diphosphate + S-2-(indol-3-yl)acetyl-CoA  (cytosol)

2. PUTA3, EC 1.2.1.88
   L-Glutamate 5-semialdehyde + H2O + Nicotinamide adenine dinucleotide → L-Glutamate + 2 H+ + Nicotinamide adenine dinucleotide - reduced  (cytosol)
   Genes: WP_017654798.1

3. Ornithine transacetylase, EC 2.3.1.35
   N2-Acetyl-L-ornithine + L-Glutamate ⇌ N-Acetyl-L-glutamate + Ornithine  (cytosol)
   Genes: WP_017652103.1 or WP_017652979.1